L-isoleucine biosynthesis in Actinomadura verrucosospora

Class: Amino-acid biosynthesis. Proteins placed by automatic annotation (unreviewed entries).

Sub-pathway: 2-oxobutanoate from pyruvate
Step 1 of 3: (R)-citramalate synthase (EC 2.3.3.21). Genes: ACTIVE_7583 (A0A7D3VYF9)
  pyruvate + acetyl-CoA + H2O = (3R)-citramalate + CoA + H(+) [RHEA:19045]

Sub-pathway: L-isoleucine from 2-oxobutanoate
Step 1 of 4: acetolactate synthase (EC 2.2.1.6). Genes: ACTIVE_7563 (A0A7D3VYE9), ACTIVE_7562 (A0A7D4AVE9)
  2 pyruvate + H(+) = (2S)-2-acetolactate + CO2 [RHEA:25249]
Step 2 of 4: ketol-acid reductoisomerase (NADP(+)) (EC 1.1.1.86); ketol-acid reductoisomerase [NAD(P)(+)] (EC 1.1.1.383). Genes: ilvC (ACTIVE_7564, A0A7D3W4D4)
  (2R)-2,3-dihydroxy-3-methylbutanoate + NADP(+) = (2S)-2-acetolactate + NADPH + H(+) [RHEA:22068]
  (2R,3R)-2,3-dihydroxy-3-methylpentanoate + NADP(+) = (S)-2-ethyl-2-hydroxy-3-oxobutanoate + NADPH + H(+) [RHEA:13493]
Step 3 of 4: dihydroxy-acid dehydratase (EC 4.2.1.9). Genes: ilvD (ACTIVE_3210, A0A7D3VXZ8), ilvD (ACTIVE_3115, A0A7D3ZEY5)
  (2R)-2,3-dihydroxy-3-methylbutanoate = 3-methyl-2-oxobutanoate + H2O [RHEA:24809]
  (2R,3R)-2,3-dihydroxy-3-methylpentanoate = (S)-3-methyl-2-oxopentanoate + H2O [RHEA:27694]
Step 4 of 4: branched-chain-amino-acid transaminase (EC 2.6.1.42). Genes: ACTIVE_7580 (A0A7D4AB46)
  L-isoleucine + 2-oxoglutarate = (S)-3-methyl-2-oxopentanoate + L-glutamate [RHEA:24801]
  L-valine + 2-oxoglutarate = 3-methyl-2-oxobutanoate + L-glutamate [RHEA:24813]
  L-leucine + 2-oxoglutarate = 4-methyl-2-oxopentanoate + L-glutamate [RHEA:18321]
